D-mannose degradation

Organism: Sorghum bicolor
Source: SorghumBicolorCyc table of 20230103 (computationally predicted pathway/genome database)

Identifier: MANNCAT-PWY
Pathway class: D-Mannose-Degradation
Linked pathways: β-D-fructofuranose 6-phosphate -> glycolysis II (from fructose 6-phosphate)
Evidence in the reference record: experimental

Summary (from the reference record of this pathway):
Note: The existence of this pathway has been computationally predicted in more than one plant species. The set of predicted target species can be identified by clicking on the computer icon in the upper right corner of the pathway page and reading the CURATOR11 references. Preliminary reviews by PMN curators, based on various criteria, indicate that the pathway might be relevant in the predicted target species. Nevertheless, experimental evidence to support the existence of this pathway in these species was not found through a literature scan. General Information: There is no convincing evidence for the occurence of free mannose in plants other than during the breakdown of reserve mannans of seeds and the storage mannans of certain vegetative organs. Release of free mannose from storage polymers requires the cooperative activity of α-glycosidases, β-mannanases and β-mannosidases (for review, see ). Nevertheless, D-mannose is a common constituent of carbohydrates and glycoproteins in the cell wall. Following a study of two hexokinases (HKs) in spinach (hexokinases I and II), which were shown to have very low apparent Km values for mannose and high mannokinase activity, it was postulated that those enzymes might contribute to an apparent lack of free mannose in green leaves. In general, mannose is transported into the cell and phosphorylated by HK with an efficiency comparable to glucose. However, the metabolism of α-D-mannose 6-phosphate by either hexose phosphate isomerase (as depicted in this pathway; EC 5.3.1.8) or hexose-6-phosphate dehydrogenase is inefficient (for review, see [PMID 7827498]).

Reactions in order:
1. an [HPr protein]-Nπ-phospho-L-histidine [in] + D-mannopyranose [out] => D-mannopyranose 6-phosphate [in] + an [HPr]-L-histidine [in] (EC 2.7.1.191; TRANS-RXN-165; location: inner membrane (sensu Gram-negative Bacteria))
   no enzyme is linked to this step in the database
2. D-mannopyranose 6-phosphate <=> β-D-fructofuranose 6-phosphate (EC 5.3.1.8; MANNPISOM-RXN)
   enzyme: mannose-6-phosphate isomerase, encoded by Sobic.003G087900, Sobic.005G176100, Sobic.002G100900

Genes (3): Sobic.003G087900, Sobic.005G176100, Sobic.002G100900
